One subsystem of AGORA2 Bifidobacterium gallicum DSM 20093, a genome-scale metabolic model of Bifidobacterium gallicum DSM 20093, version 2.01: 13 reactions and 10 genes.

1. 4-aminobenzoate synthase, EC 4.1.3.38
   4-amino-4-deoxychorismate → 4-Aminobenzoate + H+ + Pyruvate  (cytosol)
   Genes: 561180.4.1496.peg

2. Meso-diaminopimelate D-dehydrogenase, EC 1.4.1.16
   meso-2,6-Diaminoheptanedioate + H2O + NADP+ ⇌ H+ + L-2-Amino-6-oxopimelate + NADPH + Ammonium  (cytosol)
   Genes: 561180.4.1431.peg

3. dihydrofolate synthase, EC 6.3.2.12
   ATP + Dihydropteroate + L-glutamate → ADP + 7,8-Dihydrofolate + H+ + phosphate  (cytosol)
   Genes: 561180.4.330_11_19.peg

4. dihydrofolate reductase, EC 1.5.1.3
   7,8-Dihydrofolate + NADP+ ⇌ Folate + NADPH  (cytosol)
   Genes: 561180.4.peg.991

5. Dihydrofolate Reductase, EC 1.5.1.3
   7,8-Dihydrofolate + H+ + NADPH ⇌ NADP+ + 5,6,7,8-Tetrahydrofolate  (cytosol)
   Genes: 561180.4.991_12.peg

6. TetrahydrofolateL-glutamate gamma-ligase (ADP-forming), EC 6.3.2.17
   ATP + L-glutamate + 5,6,7,8-Tetrahydrofolate → ADP + H+ + phosphate + Tetrahydrofolyl-[Glu](2)  (cytosol)
   Genes: 561180.4.330_11_19.peg

7. Formate-Tetrahydrofolate Ligase, EC 6.3.2.17
   ATP + Formate + 5,6,7,8-Tetrahydrofolate → 10-Formyltetrahydrofolate + ADP + phosphate  (cytosol)
   Genes: 561180.4.peg.838

8. Folylpolyglutamate Synthetase (10Fthf), EC 6.3.2.17
   10-Formyltetrahydrofolate + ATP + 4 L-glutamate → 10-formyltetrahydrofolate-[Glu](5) + ADP + 3 H2O + H+ + phosphate  (cytosol)
   Genes: 561180.4.peg.330

9. Methenyltetrahydrofolate Cyclohydrolase, EC 3.5.4.9
   H2O + 5,10-Methenyltetrahydrofolate ⇌ 10-Formyltetrahydrofolate + H+  (cytosol)
   Genes: 561180.4.peg.1483 or 561180.4.peg.838

10. dihydroneopterin aldolase, EC 4.1.2.25
   Dihydroneopterin → 2-Amino-4-hydroxy-6-hydroxymethyl-7,8-dihydropteridine + glycolaldehyde  (cytosol)
   Genes: 561180.4.971_7.peg

11. 2-amino-4-hydroxy-6-hydroxymethyldihydropteridine diphosphokinase, EC 2.7.6.3
   2-Amino-4-hydroxy-6-hydroxymethyl-7,8-dihydropteridine + ATP → 2-Amino-4-hydroxy-6-hydroxymethyl-7,8-dihydropteridine diphosphate + AMP + H+  (cytosol)
   Genes: 561180.4.971_7.peg

12. methylenetetrahydrofolate reductase NADPH2, EC 1.5.1.20
   5-Methyltetrahydrofolate + NADP+ ⇌ 2 H+ + 5,10-Methylenetetrahydrofolate + NADPH  (cytosol)
   Genes: 561180.4.peg.185

13. Methylenetetrahydrofolate Dehydrogenase (NADP), EC 1.5.1.5
   5,10-Methylenetetrahydrofolate + NADP+ ⇌ 5,10-Methenyltetrahydrofolate + NADPH  (cytosol)
   Genes: 561180.4.peg.1483

Subsystem: Folate metabolism